L-phenylalanine degradation in Methylobacterium terricola

Class: Amino-acid degradation. Proteins placed by automatic annotation (unreviewed entries).

Other members. Genes: fahA (FF100_35225, A0A5C4L6V1)
